L-arginine biosynthesis in Halomonas binhaiensis

Class: Amino-acid biosynthesis. Proteins placed by automatic annotation (unreviewed entries).

Sub-pathway: N(2)-acetyl-L-ornithine from L-glutamate
Step 1 of 4: amino-acid N-acetyltransferase (EC 2.3.1.1). Genes: argA (E4T21_16955, A0A5C1NLN0)
  L-glutamate + acetyl-CoA = N-acetyl-L-glutamate + CoA + H(+) [RHEA:24292]
Step 1 of 4: amino-acid N-acetyltransferase (EC 2.3.1.1); glutamate N-acetyltransferase (EC 2.3.1.35). Genes: argJ (E4T21_07250, A0A5C1NDJ4)
  L-glutamate + acetyl-CoA = N-acetyl-L-glutamate + CoA + H(+) [RHEA:24292]
  N(2)-acetyl-L-ornithine + L-glutamate = N-acetyl-L-glutamate + L-ornithine [RHEA:15349]
Step 2 of 4: acetylglutamate kinase (EC 2.7.2.8). Genes: argB (E4T21_02795, A0A5C1NFW8)
  N-acetyl-L-glutamate + ATP = N-acetyl-L-glutamyl 5-phosphate + ADP [RHEA:14629]
Step 3 of 4: N-acetyl-gamma-glutamyl-phosphate reductase (EC 1.2.1.38). Genes: argC (E4T21_20490, A0A5C1NMM8)
  N-acetyl-L-glutamate 5-semialdehyde + phosphate + NADP(+) = N-acetyl-L-glutamyl 5-phosphate + NADPH + H(+) [RHEA:21588]
Step 4 of 4: acetylornithine transaminase (EC 2.6.1.11). Genes: argD (E4T21_17235, A0A5C1NK82)
  N(2)-acetyl-L-ornithine + 2-oxoglutarate = N-acetyl-L-glutamate 5-semialdehyde + L-glutamate [RHEA:18049]

Sub-pathway: carbamoyl phosphate from bicarbonate
Step 1 of 1: carbamoyl-phosphate synthase (glutamine-hydrolyzing) (EC 6.3.5.5). Genes: carA (E4T21_19050, A0A5C1NKW2)
  hydrogencarbonate + L-glutamine + 2 ATP + H2O = carbamoyl phosphate + L-glutamate + 2 ADP + phosphate + 2 H(+) [RHEA:18633]
  L-glutamine + H2O = L-glutamate + NH4(+) [RHEA:15889]
Step 1 of 1: carbamoyl-phosphate synthase (glutamine-hydrolyzing) (EC 6.3.5.5); carbamoyl-phosphate synthase (ammonia) (EC 6.3.4.16). Genes: carB (E4T21_19045, A0A5C1NNM2)
  hydrogencarbonate + L-glutamine + 2 ATP + H2O = carbamoyl phosphate + L-glutamate + 2 ADP + phosphate + 2 H(+) [RHEA:18633]
  hydrogencarbonate + NH4(+) + 2 ATP = carbamoyl phosphate + 2 ADP + phosphate + 2 H(+) [RHEA:18029]

Sub-pathway: L-arginine from L-ornithine and carbamoyl phosphate
Step 2 of 3: argininosuccinate synthase (EC 6.3.4.5). Genes: argG (E4T21_08725, A0A5C1NIP6)
  L-citrulline + L-aspartate + ATP = 2-(N(omega)-L-arginino)succinate + AMP + diphosphate + H(+) [RHEA:10932]
Step 3 of 3: argininosuccinate lyase (EC 4.3.2.1). Genes: argH (E4T21_19545, A0A5C1NMZ0)
  2-(N(omega)-L-arginino)succinate = fumarate + L-arginine [RHEA:24020]
